MapMan bin: Nutrient uptake > transition metal homeostasis > metallochaperone activities > iron storage protein (FER)
Species: Beta vulgaris subsp. vulgaris
Database: MapMan bin assignment (MapMan store resource 534)
Identifier: 25.4.3.3
Parent bin: Nutrient uptake > transition metal homeostasis > metallochaperone activities

Genes assigned to this bin (3):
- bv5_103250_ecgw
- bv2_044700_hqix
- bv4_095410_kzcr
